N-acetylneuraminate degradation in Spiroplasma platyhelix PALS-1

Class: Amino-sugar metabolism. Proteins placed by automatic annotation (unreviewed entries).

Sub-pathway: D-fructose 6-phosphate from N-acetylneuraminate
Step 5 of 5: glucosamine-6-phosphate deaminase (EC 3.5.99.6). Genes: nagB (HER12_03030, A0A846U1N8)
  alpha-D-glucosamine 6-phosphate + H2O = beta-D-fructose 6-phosphate + NH4(+) [RHEA:12172]
